# Photosynthesis > photophosphorylation > cytochrome b6/f complex > assembly > assembly factor (DAC)

Organism: Beta vulgaris subsp. vulgaris
Source: MapMan bin assignment (MapMan store resource 534)

Genes assigned to this bin (1):
- bv8_199430_hghc

Identifier: 1.1.2.9.6
Parent bin: Photosynthesis > photophosphorylation > cytochrome b6/f complex > assembly
